Organism: Trichophyton interdigitale MR816. Proteins placed by automatic annotation (unreviewed entries).

Sub-pathway: phenylpyruvate from prephenate
Step 1 of 1: prephenate dehydratase (EC 4.2.1.51). Genes: H109_03293 (A0A059JB10)
  prephenate + H(+) = 3-phenylpyruvate + CO2 + H2O [RHEA:21648]

Pathway: L-phenylalanine biosynthesis (amino-acid biosynthesis) in Trichophyton interdigitale MR816.
